Leading strand synthesis

Organism: Oryza glumaepatula
Source: Plant Reactome R-OGU-9675815

Inferred computationally, by protein orthology, from the curated rice pathway; names of forms and residue numbers follow that pathway's proteins.

Parent pathway: DNA strand Elongation

Steps in order:

Step 1: Binding of RFC
Equation: RNA primer:origin duplex:DNA primer + RFC heteropentamer → RFC heteropentamer:RNA primer:DNA primer:origin duplex
Location: nucleoplasm
Where:
  RNA primer:origin duplex:DNA primer = complex of DNA primer, RNA primer:origin duplex:DNA polymerase alpha:primase complex
  RNA primer:origin duplex:DNA polymerase alpha:primase complex = complex of RNA primer, origin of replication, DNA polymerase alpha:primase
  DNA polymerase alpha:primase = complex of OGLUM01G42820, OGLUM12G08540, OGLUM07G10630, Ghost homologue of POLA4
  RFC heteropentamer = complex of OGLUM11G17000, OGLUM12G05390, OGLUM02G35560, OGLUM04G22090, OGLUM03G36720
  RFC heteropentamer:RNA primer:DNA primer:origin duplex = complex of RFC heteropentamer, RNA primer:origin duplex:DNA primer
Follows, from another pathway: Synthesis of 20 nucelotide primer at origin (in DNA replication Initiation)
Leads to: step 2

Step 2: Formation of sliding clamp
Equation: RFC heteropentamer:RNA primer:DNA primer:origin duplex + PCNA homotrimer + ATP → ADP + RFC heteropentamer:RNA primer:DNA primer:origin duplex:PCNA homotrimer
Location: nucleoplasm
Where:
  PCNA homotrimer = complex of 3 OGLUM02G37640
  RFC heteropentamer:RNA primer:DNA primer:origin duplex:PCNA homotrimer = complex of RFC heteropentamer, RNA primer:origin duplex:DNA primer, PCNA homotrimer
Leads to: step 3

Step 3: Dissociation of RFC after sliding clamp formation
Equation: RFC heteropentamer:RNA primer:DNA primer:origin duplex:PCNA homotrimer → RFC heteropentamer + RNA primer:DNA primer:origin duplex:PCNA homotrimer
Location: nucleoplasm
Where:
  RNA primer:DNA primer:origin duplex:PCNA homotrimer = complex of RNA primer:origin duplex:DNA primer, PCNA homotrimer
Leads to: step 4

Step 4: Formation of Processive complex
Equation: RNA primer:DNA primer:origin duplex:PCNA homotrimer + DNA polymerase delta tetramer → Processive complex
Location: nucleoplasm
Where:
  DNA polymerase delta tetramer = complex of OGLUM11G05140, OGLUM03G02220, OGLUM01G07650, OGLUM09G17260
  Processive complex = complex of DNA polymerase delta tetramer, RNA primer:DNA primer:origin duplex:PCNA homotrimer
Leads on, in another pathway, to: Formation of Okazaki fragments (in Lagging strand synthesis)

Participating genes (13): OGLUM01G07650, OGLUM01G42820, OGLUM02G35560, OGLUM02G37640, OGLUM03G02220, OGLUM03G36720, OGLUM04G22090, OGLUM07G10630, OGLUM09G17260, OGLUM11G05140, OGLUM11G17000, OGLUM12G05390, OGLUM12G08540